Protein translocation > peroxisome > importomer translocation system > receptor export system > Pex1-Pex6 subcomplex
Anthoceros agrestis, MapMan bin assignment (PLAZA 5.0)

Identifier: 23.4.1.5.1
Parent bin: Protein translocation > peroxisome > importomer translocation system > receptor export system
Child terms with annotated genes: Protein translocation > peroxisome > importomer translocation system > receptor export system > Pex1-Pex6 subcomplex > component Pex1 (1); Protein translocation > peroxisome > importomer translocation system > receptor export system > Pex1-Pex6 subcomplex > component Pex6 (1)

Protein translocation > peroxisome > importomer translocation system > receptor export system > Pex1-Pex6 subcomplex > component Pex1 (1):
- AagrBONN_evm.TU.Sc2ySwM_228.802

Protein translocation > peroxisome > importomer translocation system > receptor export system > Pex1-Pex6 subcomplex > component Pex6 (1):
AagrBONN_evm.TU.Sc2ySwM_368.410
